Fatty acid beta-oxidation in Acinetobacter indicus CIP 110367

Class: Lipid metabolism. Proteins placed by automatic annotation (unreviewed entries).

Member: enoyl-CoA hydratase (EC 4.2.1.17); 3-hydroxyacyl-CoA dehydrogenase (EC 1.1.1.35); 3-hydroxybutyryl-CoA epimerase (EC 5.1.2.3); Delta(3)-Delta(2)-enoyl-CoA isomerase (EC 5.3.3.8). Genes: fadB (P253_02447, V2TZG9)
  a (3S)-3-hydroxyacyl-CoA = a (2E)-enoyl-CoA + H2O [RHEA:16105]
  a (3S)-3-hydroxyacyl-CoA + NAD(+) = a 3-oxoacyl-CoA + NADH + H(+) [RHEA:22432]
  a 4-saturated-(3S)-3-hydroxyacyl-CoA = a (3E)-enoyl-CoA + H2O [RHEA:20724]
  (3S)-3-hydroxybutanoyl-CoA = (3R)-3-hydroxybutanoyl-CoA [RHEA:21760]
  a (3E)-enoyl-CoA = a 4-saturated (2E)-enoyl-CoA [RHEA:45228]
  a (3Z)-enoyl-CoA = a 4-saturated (2E)-enoyl-CoA [RHEA:45900]
Member: long-chain-acyl-CoA dehydrogenase (EC 1.3.8.8); medium-chain acyl-CoA dehydrogenase (EC 1.3.8.7). Genes: P253_01270 (V2VLT1)
  a long-chain 2,3-saturated fatty acyl-CoA + oxidized [electron-transfer flavoprotein] + H(+) = a long-chain (2E)-enoyl-CoA + reduced [electron-transfer flavoprotein] [RHEA:17721]
  a medium-chain 2,3-saturated fatty acyl-CoA + oxidized [electron-transfer flavoprotein] + H(+) = a medium-chain (2E)-enoyl-CoA + reduced [electron-transfer flavoprotein] [RHEA:14477]
Member: acetyl-CoA C-acyltransferase (EC 2.3.1.16). Genes: fadA (P253_02448, V2VIL1)
  an acyl-CoA + acetyl-CoA = a 3-oxoacyl-CoA + CoA [RHEA:21564]
Member: 3-hydroxyacyl-CoA dehydrogenase (EC 1.1.1.35). Genes: P253_00032 (V2VN88)
  a (3S)-3-hydroxyacyl-CoA + NAD(+) = a 3-oxoacyl-CoA + NADH + H(+) [RHEA:22432]
